Organism: Sorghum bicolor
Source: MapMan bin assignment (PLAZA 5.0)

Genes assigned to this bin (11):
LOC8077633, LOC8054187, LOC8077964, LOC8059967, LOC8059916, LOC8071273, LOC8060542, Sobic.003G144400, LOC8084184, LOC110430820, LOC8060322

MapMan bin: RNA biosynthesis > transcriptional regulation > Homeobox  transcription factor superfamily > transcription factor (KNOX)
Identifier: 15.5.3.4
Parent bin: RNA biosynthesis > transcriptional regulation > Homeobox  transcription factor superfamily
